Pathway: Protein export - Cronobacter dublinensis
KEGG pathway cdm03060
Organism: Cronobacter dublinensis (Prokaryotes > Bacteria > Enterobacteria > Cronobacter)
Projected from a reference pathway through KEGG orthologs, so not all of it need apply to this organism.
Class: Genetic Information Processing > Folding, sorting and degradation

[Genes]
- secY (AFK67_18745): preprotein translocase subunit SecY [K03076]
- secE (AFK67_01620): preprotein translocase subunit SecE [K03073]
- secG (AFK67_02250): preprotein translocase subunit SecG [K03075]
- secD (AFK67_04930): preprotein translocase subunit SecD [K03072]
- AFK67_04935: preprotein translocase subunit SecF [K03074]
- yajC (AFK67_04925): preprotein translocase subunit YajC [K03210]
- AFK67_00265: insertase [K03217]
- secA (AFK67_03690): preprotein translocase subunit SecA [K03070; EC 7.4.2.8]
- AFK67_20130: preprotein translocase subunit SecB [K03071]
- AFK67_03685: secretion protein [K13301]
- AFK67_15585: signal recognition particle [K03106; EC 3.6.5.4]
- AFK67_19445: cell division protein FtsY [K03110]
- AFK67_01485: preprotein translocase subunit SecA [K03116]
- AFK67_01490: preprotein translocase [K03117]
- AFK67_01495: twin-arginine protein translocation system subunit TatC [K03118]
- tatE (AFK67_05965): preprotein translocase subunit SecE [K03425]
- AFK67_15370: signal peptidase I [K03100; EC 3.4.21.89]
- lspA (AFK67_03375): lipoprotein signal peptidase [K03101; EC 3.4.23.36]
